Organism: Miscanthus sinensis
Source: MapMan bin assignment (PLAZA 5.0)

Component RFC1 (2):
Misin09G159600, Misin10G135200

Component RFC2 (2):
Misin11G195100, Misin12G189200

Component RFC3 (2):
Misin01G053700, Misin02G038700

Component RFC4 (4):
Misin15G061900 Misin01G464800 Misin02G458400 Misin14G059300

Component RFC5 (2):
Misin07G508900, Misin08G293000

MapMan bin: Cell cycle organisation > DNA replication > elongation > DNA-tracking platform > PCNA sliding clamp loader complex
Identifier: 13.2.3.4.2
Parent bin: Cell cycle organisation > DNA replication > elongation > DNA-tracking platform
Child terms with annotated genes: Cell cycle organisation > DNA replication > elongation > DNA-tracking platform > PCNA sliding clamp loader complex > component RFC1 (2); Cell cycle organisation > DNA replication > elongation > DNA-tracking platform > PCNA sliding clamp loader complex > component RFC2 (2); Cell cycle organisation > DNA replication > elongation > DNA-tracking platform > PCNA sliding clamp loader complex > component RFC3 (2); Cell cycle organisation > DNA replication > elongation > DNA-tracking platform > PCNA sliding clamp loader complex > component RFC4 (4); Cell cycle organisation > DNA replication > elongation > DNA-tracking platform > PCNA sliding clamp loader complex > component RFC5 (2)
